Pathway: RNA degradation - Bacillus megaterium NBRC 15308 = ATCC 14581
KEGG pathway bmeg03018
Organism: Bacillus megaterium NBRC 15308 = ATCC 14581 (Prokaryotes > Bacteria > Bacilli > Priestia)
The steps and any description are KEGG's general ones. This genome's genes are matched to them by orthology.
Class: Genetic Information Processing > Folding, sorting and degradation

Genes:
eno (BG04_2039): phosphopyruvate hydratase [K01689; EC 4.2.1.11]
pnp (BG04_1062): polyribonucleotide nucleotidyltransferase [K00962; EC 2.7.7.8]
rnr (BG04_2036): ribonuclease R [K12573; EC 3.1.13.1]
cshA (BG04_2494): DEAD-box ATP-dependent RNA helicase CshA [K05592; EC 5.6.2.7]
dbpA (BG04_3055): ATP-dependent RNA helicase dbpA [K05592; EC 5.6.2.7]
cshA (BG04_4090): DEAD-box ATP-dependent RNA helicase CshA [K05592; EC 5.6.2.7]
cshA (BG04_4920): DEAD-box ATP-dependent RNA helicase CshA [K05592; EC 5.6.2.7]
BG04_1279: ATP-dependent DNA helicase, RecQ family protein [K03654; EC 5.6.2.4]
recQ (BG04_4628): ATP-dependent DNA helicase RecQ [K03654; EC 5.6.2.4]
rho (BG04_2166): transcription termination factor Rho [K03628]
rny (BG04_1035): ribonuclease Y [K18682; EC 3.1.-.-]
rnjB (BG04_1053): ribonuclease J 2 [K12574; EC 3.1.-.-]
rnjA (BG04_3634): ribonuclease J 1 [K12574; EC 3.1.-.-]
BG04_3862: beta-CASP ribonuclease, RNase J family protein [K12574; EC 3.1.-.-]
pfkA (BG04_907): 6-phosphofructokinase [K00850; EC 2.7.1.11]
dnaK (BG04_1557): chaperone protein DnaK [K04043]
groL (BG04_2539): chaperonin GroL [K04077; EC 5.6.1.7]
hfq (BG04_1022): RNA chaperone Hfq [K03666]
ppk1 (BG04_3614): polyphosphate kinase 1 [K00937; EC 2.7.4.1]
